L-valine degradation in Roseovarius marisflavi

Class: Amino-acid degradation. Proteins placed by automatic annotation (unreviewed entries).

Member: 3-hydroxyisobutyrate dehydrogenase (EC 1.1.1.31). Genes: SAMN05444414_11010 (A0A1M6ZGD1)
  3-hydroxy-2-methylpropanoate + NAD(+) = 2-methyl-3-oxopropanoate + NADH + H(+) [RHEA:17681]
